One subsystem of EMBL GEMs Microbacterium hydrocarbonoxydans SA35, a genome-scale metabolic model of Microbacterium hydrocarbonoxydans SA35: 3 reactions and 1 gene.
The model file names no subsystems; reactions are grouped by the subsystem or pathway that their identifiers have in BiGG, VMH, KEGG or MetaCyc, so a group may be only a fragment of its pathway.

1. Mannase
   H2O + Mannotetraose -> D-Mannose + Mannotriose (beta-1,4)  (cytosol)
   Genes: WP_045256688.1

2. Mannase
   H2O + Mannotriose (beta-1,4) -> D-Mannose + Mannobiose (beta-1,4)  (cytosol)
   Genes: WP_045256688.1

3. Mannase
   H2O + Mannobiose (beta-1,4) -> 2 D-Mannose  (cytosol)
   Genes: WP_045256688.1

Subsystem: Mannan Metabolism